# Fatty acid biosynthesis - Malaciobacter marinus
KEGG pathway amar00061
Organism: Malaciobacter marinus (Prokaryotes > Bacteria > Campylobacterota > Malaciobacter)
Projected from a reference pathway through KEGG orthologs, so not all of it need apply to this organism.
Class: Metabolism > Lipid metabolism

Fatty acid biosynthesis, elongation (module M00083, complete in this genome)
(1) Acetyl-[acyl-carrier protein] + Malonyl-[acyl-carrier protein] => Acetoacetyl-[acp]. Acetyl-[acyl-carrier protein] + Malonyl-[acyl-carrier protein] <=> Acetoacetyl-[acp] + CO2 + Acyl-carrier protein (R04355, EC 2.3.1.179). Catalysed by 3-oxoacyl-[acyl-carrier-protein] synthase II: fabF (AMRN_0380).
(2) Acetoacetyl-[acp] <=> (3R)-3-Hydroxybutanoyl-[acyl-carrier protein]. (3R)-3-Hydroxybutanoyl-[acyl-carrier protein] + NADP+ <=> Acetoacetyl-[acp] + NADPH + H+ (R04533, EC 1.1.1.100). Catalysed by 3-oxoacyl-[acyl-carrier protein] reductase: fabG (AMRN_0382), AMRN_0784.
(3) (3R)-3-Hydroxybutanoyl-[acyl-carrier protein] <=> But-2-enoyl-[acyl-carrier protein]. (3R)-3-Hydroxybutanoyl-[acyl-carrier protein] <=> But-2-enoyl-[acyl-carrier protein] + H2O (R04428, EC 4.2.1.59). Catalysed by 3-hydroxyacyl-[acyl-carrier-protein] dehydratase: fabZ (AMRN_2712).
(4) But-2-enoyl-[acyl-carrier protein] <=> Butyryl-[acp]. Butyryl-[acp] + NAD+ <=> But-2-enoyl-[acyl-carrier protein] + NADH + H+ (R04429, EC 1.3.1.9). Catalysed by enoyl-[acyl-carrier protein] reductase I: fabI (AMRN_0303). Alternatively: Butyryl-[acp] + NADP+ <=> But-2-enoyl-[acyl-carrier protein] + NADPH + H+ (R04430, EC 1.3.1.10). Catalysed by enoyl-[acyl-carrier protein] reductase I: fabI.
(5) Butyryl-[acp] + Malonyl-[acyl-carrier protein] => 3-Oxohexanoyl-[acp]. Butyryl-[acp] + Malonyl-[acyl-carrier protein] <=> 3-Oxohexanoyl-[acp] + CO2 + Acyl-carrier protein (R04952, EC 2.3.1.179). Catalysed by 3-oxoacyl-[acyl-carrier-protein] synthase II: fabF.
(6) 3-Oxohexanoyl-[acp] <=> (3R)-3-Hydroxyhexanoyl-[acyl-carrier protein]. (3R)-3-Hydroxyhexanoyl-[acyl-carrier protein] + NADP+ <=> 3-Oxohexanoyl-[acp] + NADPH + H+ (R04953, EC 1.1.1.100). Catalysed by 3-oxoacyl-[acyl-carrier protein] reductase: fabG, AMRN_0784.
(7) (3R)-3-Hydroxyhexanoyl-[acyl-carrier protein] <=> trans-Hex-2-enoyl-[acp]. (3R)-3-Hydroxyhexanoyl-[acyl-carrier protein] <=> trans-Hex-2-enoyl-[acp] + H2O (R04954, EC 4.2.1.59). Catalysed by 3-hydroxyacyl-[acyl-carrier-protein] dehydratase: fabZ.
(8) trans-Hex-2-enoyl-[acp] <=> Hexanoyl-[acp]. Hexanoyl-[acp] + NAD+ <=> trans-Hex-2-enoyl-[acp] + NADH + H+ (R04955, EC 1.3.1.9). Catalysed by enoyl-[acyl-carrier protein] reductase I: fabI. Alternatively: Hexanoyl-[acp] + NADP+ <=> trans-Hex-2-enoyl-[acp] + NADPH + H+ (R04956, EC 1.3.1.10). Catalysed by enoyl-[acyl-carrier protein] reductase I: fabI.
(9) Hexanoyl-[acp] + Malonyl-[acyl-carrier protein] => 3-Oxooctanoyl-[acp]. Hexanoyl-[acp] + Malonyl-[acyl-carrier protein] <=> 3-Oxooctanoyl-[acp] + CO2 + Acyl-carrier protein (R04957, EC 2.3.1.179). Catalysed by 3-oxoacyl-[acyl-carrier-protein] synthase II: fabF.
(10) 3-Oxooctanoyl-[acp] <=> (3R)-3-Hydroxyoctanoyl-[acyl-carrier protein]. (3R)-3-Hydroxyoctanoyl-[acyl-carrier protein] + NADP+ <=> 3-Oxooctanoyl-[acp] + NADPH + H+ (R04536, EC 1.1.1.100). Catalysed by 3-oxoacyl-[acyl-carrier protein] reductase: fabG, AMRN_0784.
(11) (3R)-3-Hydroxyoctanoyl-[acyl-carrier protein] <=> trans-Oct-2-enoyl-[acp]. (3R)-3-Hydroxyoctanoyl-[acyl-carrier protein] <=> trans-Oct-2-enoyl-[acp] + H2O (R04537, EC 4.2.1.59). Catalysed by 3-hydroxyacyl-[acyl-carrier-protein] dehydratase: fabZ.
(12) trans-Oct-2-enoyl-[acp] <=> Octanoyl-[acp]. Octanoyl-[acp] + NAD+ <=> trans-Oct-2-enoyl-[acp] + NADH + H+ (R04958, EC 1.3.1.9). Catalysed by enoyl-[acyl-carrier protein] reductase I: fabI. Alternatively: Octanoyl-[acp] + NADP+ <=> trans-Oct-2-enoyl-[acp] + NADPH + H+ (R04959, EC 1.3.1.10). Catalysed by enoyl-[acyl-carrier protein] reductase I: fabI.
(13) Octanoyl-[acp] + Malonyl-[acyl-carrier protein] => 3-Oxodecanoyl-[acp]. Octanoyl-[acp] + Malonyl-[acyl-carrier protein] <=> 3-Oxodecanoyl-[acp] + CO2 + Acyl-carrier protein (R04960, EC 2.3.1.179). Catalysed by 3-oxoacyl-[acyl-carrier-protein] synthase II: fabF.
(14) 3-Oxodecanoyl-[acp] <=> (3R)-3-Hydroxydecanoyl-[acyl-carrier protein]. (3R)-3-Hydroxydecanoyl-[acyl-carrier protein] + NADP+ <=> 3-Oxodecanoyl-[acp] + NADPH (R04534, EC 1.1.1.100). Catalysed by 3-oxoacyl-[acyl-carrier protein] reductase: fabG, AMRN_0784.
(15) (3R)-3-Hydroxydecanoyl-[acyl-carrier protein] <=> trans-Dec-2-enoyl-[acp]. (3R)-3-Hydroxydecanoyl-[acyl-carrier protein] <=> trans-Dec-2-enoyl-[acp] + H2O (R04535, EC 4.2.1.59). Catalysed by 3-hydroxyacyl-[acyl-carrier-protein] dehydratase: fabZ.
(16) trans-Dec-2-enoyl-[acp] <=> Decanoyl-[acp]. Decanoyl-[acp] + NAD+ <=> trans-Dec-2-enoyl-[acp] + NADH + H+ (R04961, EC 1.3.1.9). Catalysed by enoyl-[acyl-carrier protein] reductase I: fabI. Alternatively: Decanoyl-[acp] + NADP+ <=> trans-Dec-2-enoyl-[acp] + NADPH + H+ (R04962, EC 1.3.1.10). Catalysed by enoyl-[acyl-carrier protein] reductase I: fabI.
(17) Decanoyl-[acp] + Malonyl-[acyl-carrier protein] => 3-Oxododecanoyl-[acp]. Decanoyl-[acp] + Malonyl-[acyl-carrier protein] <=> 3-Oxododecanoyl-[acp] + CO2 + Acyl-carrier protein (R04963, EC 2.3.1.179). Catalysed by 3-oxoacyl-[acyl-carrier-protein] synthase II: fabF.
(18) 3-Oxododecanoyl-[acp] <=> (3R)-3-Hydroxydodecanoyl-[acyl-carrier protein]. (3R)-3-Hydroxydodecanoyl-[acyl-carrier protein] + NADP+ <=> 3-Oxododecanoyl-[acp] + NADPH + H+ (R04964, EC 1.1.1.100). Catalysed by 3-oxoacyl-[acyl-carrier protein] reductase: fabG, AMRN_0784.
(19) (3R)-3-Hydroxydodecanoyl-[acyl-carrier protein] <=> trans-Dodec-2-enoyl-[acp]. (3R)-3-Hydroxydodecanoyl-[acyl-carrier protein] <=> trans-Dodec-2-enoyl-[acp] + H2O (R04965, EC 4.2.1.59). Catalysed by 3-hydroxyacyl-[acyl-carrier-protein] dehydratase: fabZ.
(20) trans-Dodec-2-enoyl-[acp] <=> Dodecanoyl-[acyl-carrier protein]. Dodecanoyl-[acyl-carrier protein] + NAD+ <=> trans-Dodec-2-enoyl-[acp] + NADH + H+ (R04724, EC 1.3.1.9). Catalysed by enoyl-[acyl-carrier protein] reductase I: fabI. Alternatively: Dodecanoyl-[acyl-carrier protein] + NADP+ <=> trans-Dodec-2-enoyl-[acp] + NADPH + H+ (R04725, EC 1.3.1.10). Catalysed by enoyl-[acyl-carrier protein] reductase I: fabI.
(21) Dodecanoyl-[acyl-carrier protein] + Malonyl-[acyl-carrier protein] => 3-Oxotetradecanoyl-[acp]. Dodecanoyl-[acyl-carrier protein] + Malonyl-[acyl-carrier protein] <=> 3-Oxotetradecanoyl-[acp] + CO2 + Acyl-carrier protein (R04726, EC 2.3.1.179). Catalysed by 3-oxoacyl-[acyl-carrier-protein] synthase II: fabF.
(22) 3-Oxotetradecanoyl-[acp] <=> (3R)-3-Hydroxytetradecanoyl-[acyl-carrier protein]. (3R)-3-Hydroxytetradecanoyl-[acyl-carrier protein] + NADP+ <=> 3-Oxotetradecanoyl-[acp] + NADPH + H+ (R04566, EC 1.1.1.100). Catalysed by 3-oxoacyl-[acyl-carrier protein] reductase: fabG, AMRN_0784.
(23) (3R)-3-Hydroxytetradecanoyl-[acyl-carrier protein] <=> trans-Tetradec-2-enoyl-[acp]. (3R)-3-Hydroxytetradecanoyl-[acyl-carrier protein] <=> trans-Tetradec-2-enoyl-[acp] + H2O (R04568, EC 4.2.1.59). Catalysed by 3-hydroxyacyl-[acyl-carrier-protein] dehydratase: fabZ.
(24) trans-Tetradec-2-enoyl-[acp] <=> Tetradecanoyl-[acp]. Tetradecanoyl-[acp] + NAD+ <=> trans-Tetradec-2-enoyl-[acp] + NADH + H+ (R04966, EC 1.3.1.9). Catalysed by enoyl-[acyl-carrier protein] reductase I: fabI. Alternatively: Tetradecanoyl-[acp] + NADP+ <=> trans-Tetradec-2-enoyl-[acp] + NADPH + H+ (R04967, EC 1.3.1.10). Catalysed by enoyl-[acyl-carrier protein] reductase I: fabI.
(25) Tetradecanoyl-[acp] + Malonyl-[acyl-carrier protein] => 3-Oxohexadecanoyl-[acp]. Tetradecanoyl-[acp] + Malonyl-[acyl-carrier protein] <=> 3-Oxohexadecanoyl-[acp] + CO2 + Acyl-carrier protein (R04968, EC 2.3.1.179). Catalysed by 3-oxoacyl-[acyl-carrier-protein] synthase II: fabF.
(26) 3-Oxohexadecanoyl-[acp] <=> (3R)-3-Hydroxypalmitoyl-[acyl-carrier protein]. (3R)-3-Hydroxypalmitoyl-[acyl-carrier protein] + NADP+ <=> 3-Oxohexadecanoyl-[acp] + NADPH + H+ (R04543, EC 1.1.1.100). Catalysed by 3-oxoacyl-[acyl-carrier protein] reductase: fabG, AMRN_0784.
(27) (3R)-3-Hydroxypalmitoyl-[acyl-carrier protein] <=> trans-Hexadec-2-enoyl-[acp]. (3R)-3-Hydroxypalmitoyl-[acyl-carrier protein] <=> trans-Hexadec-2-enoyl-[acp] + H2O (R04544, EC 4.2.1.59). Catalysed by 3-hydroxyacyl-[acyl-carrier-protein] dehydratase: fabZ.
(28) trans-Hexadec-2-enoyl-[acp] <=> Hexadecanoyl-[acp]. Hexadecanoyl-[acp] + NAD+ <=> trans-Hexadec-2-enoyl-[acp] + NADH + H+ (R04969, EC 1.3.1.9). Catalysed by enoyl-[acyl-carrier protein] reductase I: fabI. Alternatively: Hexadecanoyl-[acp] + NADP+ <=> trans-Hexadec-2-enoyl-[acp] + NADPH + H+ (R04970, EC 1.3.1.10). Catalysed by enoyl-[acyl-carrier protein] reductase I: fabI.

Fatty acid biosynthesis, initiation (module M00082, complete in this genome)
(1) Acetyl-CoA <=> Malonyl-CoA. ATP + Acetyl-CoA + HCO3- <=> ADP + Orthophosphate + Malonyl-CoA (R00742, EC 6.4.1.2). Catalysed by acetyl-CoA carboxylase, biotin carboxylase subunit: accC (AMRN_0065); acetyl-CoA carboxylase carboxyl transferase subunit alpha: accA (AMRN_0379); acetyl-CoA carboxylase carboxyl transferase subunit beta: accD (AMRN_0582); acetyl-CoA carboxylase biotin carboxyl carrier protein: accB (AMRN_0066).
(2) Malonyl-CoA => Malonyl-[acyl-carrier protein]. Malonyl-CoA + Acyl-carrier protein <=> CoA + Malonyl-[acyl-carrier protein] (R01626, EC 2.3.1.39). Catalysed by [acyl-carrier-protein] S-malonyltransferase: fabD (AMRN_2031).
(3) From the substrate of step 1: Acetyl-CoA => Acetyl-[acyl-carrier protein]. Reaction R01624. No gene is listed for this step.
(4) Acetyl-[acyl-carrier protein] + Malonyl-[acyl-carrier protein] => Acetoacetyl-[acp]. Reaction R04355 (fabF), as in step 1 of module M00083.
  Alternative to steps 3-4: Acetyl-CoA + Malonyl-[acyl-carrier protein] => Acetoacetyl-[acp]. Acetyl-CoA + Malonyl-[acyl-carrier protein] <=> Acetoacetyl-[acp] + CoA + CO2 (R10707, EC 2.3.1.180). Catalysed by 3-oxoacyl-[acyl-carrier-protein] synthase III: fabH (AMRN_2442).

Further reactions
  Acyl-[acyl-carrier protein] + Malonyl-[acyl-carrier protein] => 3-Oxoacyl-[acyl-carrier protein]. Acyl-[acyl-carrier protein] + Malonyl-[acyl-carrier protein] <=> 3-Oxoacyl-[acyl-carrier protein] + CO2 + Acyl-carrier protein (R02768, EC 2.3.1.179). Catalysed by 3-oxoacyl-[acyl-carrier-protein] synthase II: fabF.
  3-Oxoacyl-[acyl-carrier protein] <=> (3R)-3-Hydroxyacyl-[acyl-carrier protein]. (3R)-3-Hydroxyacyl-[acyl-carrier protein] + NADP+ <=> 3-Oxoacyl-[acyl-carrier protein] + NADPH + H+ (R02767, EC 1.1.1.100). Catalysed by 3-oxoacyl-[acyl-carrier protein] reductase: fabG, AMRN_0784.
  (3R)-3-Hydroxyacyl-[acyl-carrier protein] <=> trans-2,3-Dehydroacyl-[acyl-carrier protein]. (3R)-3-Hydroxyacyl-[acyl-carrier protein] <=> trans-2,3-Dehydroacyl-[acyl-carrier protein] + H2O (R10208, EC 4.2.1.59). Catalysed by 3-hydroxyacyl-[acyl-carrier-protein] dehydratase: fabZ.
  trans-2,3-Dehydroacyl-[acyl-carrier protein] <=> Acyl-[acyl-carrier protein]. Acyl-[acyl-carrier protein] + NAD+ <=> trans-2,3-Dehydroacyl-[acyl-carrier protein] + NADH + H+ (R01403, EC 1.3.1.9). Catalysed by enoyl-[acyl-carrier protein] reductase I: fabI.
  trans-2,3-Dehydroacyl-[acyl-carrier protein] <=> Acyl-[acyl-carrier protein]. Acyl-[acyl-carrier protein] + NADP+ <=> trans-2,3-Dehydroacyl-[acyl-carrier protein] + NADPH + H+ (R01404, EC 1.3.1.10). Catalysed by enoyl-[acyl-carrier protein] reductase I: fabI.
  Hexadecanoyl-[acp] + Malonyl-[acyl-carrier protein] => 3-Oxostearoyl-[acp]. Hexadecanoyl-[acp] + Malonyl-[acyl-carrier protein] <=> 3-Oxostearoyl-[acp] + Acyl-carrier protein + CO2 (R07762, EC 2.3.1.179). Catalysed by 3-oxoacyl-[acyl-carrier-protein] synthase II: fabF.
  3-Oxostearoyl-[acp] <=> (3R)-3-Hydroxyoctadecanoyl-[acyl-carrier protein]. 3-Oxostearoyl-[acp] + NADPH + H+ <=> (3R)-3-Hydroxyoctadecanoyl-[acyl-carrier protein] + NADP+ (R07763, EC 1.1.1.100). Catalysed by 3-oxoacyl-[acyl-carrier protein] reductase: fabG, AMRN_0784.
  (3R)-3-Hydroxyoctadecanoyl-[acyl-carrier protein] <=> (2E)-Octadecenoyl-[acp]. (3R)-3-Hydroxyoctadecanoyl-[acyl-carrier protein] <=> (2E)-Octadecenoyl-[acp] + H2O (R07764, EC 2.3.1.-, 4.2.1.-). Catalysed by 3-hydroxyacyl-[acyl-carrier-protein] dehydratase: fabZ.
  (2E)-Octadecenoyl-[acp] <=> Octadecanoyl-[acyl-carrier protein]. (2E)-Octadecenoyl-[acp] + NADH + H+ <=> Octadecanoyl-[acyl-carrier protein] + NAD+ (R07765, EC 1.3.1.9). Catalysed by enoyl-[acyl-carrier protein] reductase I: fabI.

Other genes on the map
  acpP (AMRN_0381): acyl carrier protein [K02078]

Modules complete in this genome
  Fatty acid biosynthesis, initiation (M00082)
  Fatty acid biosynthesis, elongation (M00083)
